MapMan bin: Lipid metabolism > lipid droplet-associated activities > associated factor (LDAP)
Species: Brassica oleracea
Database: MapMan bin assignment (PLAZA 5.0)
Identifier: 5.9.5
Parent bin: Lipid metabolism > lipid droplet-associated activities

Genes assigned to this bin (5):
BolC2t08443H, BolC6t38962H, BolC4t21657H, BolC5t34831H, BolC1t05692H
